One subsystem of AGORA2 Corynebacterium jeddahense JCB, a genome-scale metabolic model of Corynebacterium jeddahense JCB, version 2.01: 18 reactions and 4 genes.

reaction | equation | compartment | EC | gene rule | PMID
Hydrolysis of L-alanyl-L-aspartate | L-alanyl-L-aspartate + Water <-> L-alanine + L-aspartate | cytosol | 3.4.11.23 | (TY08_RS01865 or TY08_RS09820) or TY08_RS00825 or TY08_RS05390 | -
Hydrolysis of L-alanyl-L-glutamine | L-alanyl-L-glutamine + Water <-> L-alanine + L-glutamine | cytosol | 3.4.11.23 | (TY08_RS01865 or TY08_RS09820) or TY08_RS00825 or TY08_RS05390 | -
Hydrolysis of L-alanyl-L-glutamate | L-alanyl-L-glutamate + Water <-> L-alanine + L-glutamate | cytosol | 3.4.11.23 | (TY08_RS01865 or TY08_RS09820) or TY08_RS00825 or TY08_RS05390 | -
Hydrolysis of L-alanylglycine | L-alanylglycine + Water <-> L-alanine + Glycine | cytosol | 3.4.11.23 | (TY08_RS01865 or TY08_RS09820) or TY08_RS00825 or TY08_RS05390 | -
Hydrolysis of L-alanyl-L-histidine | L-alanyl-L-histidine + Water <-> L-alanine + L-histidine | cytosol | 3.4.11.23 | (TY08_RS01865 or TY08_RS09820) or TY08_RS00825 or TY08_RS05390 | -
Hydrolysis of L-alanyl-L-leucine | L-alanyl-L-leucine + Water <-> L-alanine + L-leucine | cytosol | 3.4.11.23 | (TY08_RS01865 or TY08_RS09820) or TY08_RS00825 or TY08_RS05390 | -
Hydrolysis of L-alanyl-L-threonine | L-alanyl-L-threonine + Water <-> L-alanine + L-threonine | cytosol | 3.4.11.23 | (TY08_RS01865 or TY08_RS09820) or TY08_RS00825 or TY08_RS05390 | -
Hydrolysis of L-methionyl-L-alanine | Water + L-methionyl-L-alanine <-> L-alanine + L-methionine | cytosol | 3.4.11.23 | (TY08_RS09820 or TY08_RS01865) or TY08_RS00825 or TY08_RS05390 | -
Hydrolysis of Glycyl-L-methionine | Glycyl-L-methionine + Water <-> Glycine + L-methionine | cytosol | 3.4.11.23 | (TY08_RS01865 or TY08_RS09820) or TY08_RS00825 or TY08_RS05390 | -
Hydrolysis of Glycyl-L-asparagine | Glycyl-L-asparagine + Water <-> L-asparagine + Glycine | cytosol | 3.4.11.23 | (TY08_RS01865 or TY08_RS09820) or TY08_RS00825 or TY08_RS05390 | -
Hydrolysis of Glycyl-L-aspartate | Glycyl-L-aspartate + Water <-> L-aspartate + Glycine | cytosol | 3.4.11.23 | (TY08_RS01865 or TY08_RS09820) or TY08_RS00825 or TY08_RS05390 | -
Hydrolysis of Glycyl-L-glutamine | Glycyl-L-glutamine + Water <-> L-glutamine + Glycine | cytosol | 3.4.11.23 | (TY08_RS09820 or TY08_RS01865) or TY08_RS00825 or TY08_RS05390 | -
Hydrolysis of Glycyl-L-glutamate | Glycyl-L-glutamate + Water <-> L-glutamate + Glycine | cytosol | 3.4.11.23 | (TY08_RS09820 or TY08_RS01865) or TY08_RS00825 or TY08_RS05390 | -
Hydrolysis of Glycylleucine | Glycylleucine + Water <-> Glycine + L-leucine | cytosol | 3.4.11.2 | (TY08_RS01865 or TY08_RS09820) or TY08_RS00825 or TY08_RS05390 | -
Hydrolysis of Glycylphenylalanine | Glycylphenylalanine + Water <-> Glycine + L-phenylalanine | cytosol | 3.4.11.2 | (TY08_RS01865 or TY08_RS09820) or TY08_RS00825 or TY08_RS05390 | -
Hydrolysis of Prolylglycine | Glycylproline + Water <-> Glycine + L-proline | cytosol | 3.4.13.18 | (TY08_RS01865 or TY08_RS09820) or TY08_RS00825 or TY08_RS05390 | -
Hydrolysis of Glycyl-L-tyrosine | Glycyl-L-tyrosine + Water <-> Glycine + L-tyrosine | cytosol | 3.4.11.23 | (TY08_RS01865 or TY08_RS09820) or TY08_RS00825 or TY08_RS05390 | -
Gly-Cys aminopeptidase | Gly-Cys + Water -> L-cysteine + Glycine | cytosol | - | (TY08_RS09820 or TY08_RS01865) or TY08_RS00825 or TY08_RS05390 | -

Genes: TY08_RS01865, TY08_RS09820, TY08_RS00825, TY08_RS05390

Subsystem: Peptide metabolism